A KEGG organism pathway
Organism: Franconibacter pulveris (Prokaryotes > Bacteria > Enterobacteria > Franconibacter)
Derived from the reference map by orthology, which does not show that the pathway is active here.

[Reaction sequence 1]
Step 1: beta-D-Glucose 6-phosphate => D-Glucono-1,5-lactone 6-phosphate. beta-D-Glucose 6-phosphate + NADP+ <=> D-Glucono-1,5-lactone 6-phosphate + NADPH + H+ (R02736, EC 1.1.1.363, 1.1.1.49). Catalysed by glucose-6-phosphate 1-dehydrogenase: zwf (ACBV55_08575). Alternatively: beta-D-Glucose 6-phosphate + NAD+ <=> D-Glucono-1,5-lactone 6-phosphate + NADH + H+ (R10907, EC 1.1.1.363). Catalysed by glucose-6-phosphate 1-dehydrogenase: zwf.
Step 2: D-Glucono-1,5-lactone 6-phosphate => 6-Phospho-D-gluconate. D-Glucono-1,5-lactone 6-phosphate + H2O <=> 6-Phospho-D-gluconate (R02035, EC 3.1.1.31). Catalysed by 6-phosphogluconolactonase: pgl (ACBV55_06525).
Step 3: 6-Phospho-D-gluconate => D-Ribulose 5-phosphate. 6-Phospho-D-gluconate + NADP+ <=> D-Ribulose 5-phosphate + CO2 + NADPH + H+ (R01528, EC 1.1.1.44). Catalysed by 6-phosphogluconate dehydrogenase: gndA (ACBV55_15025). Alternatively: 6-Phospho-D-gluconate + NAD+ <=> D-Ribulose 5-phosphate + CO2 + NADH + H+ (R10221, EC 1.1.1.343). Catalysed by 6-phosphogluconate dehydrogenase: gndA.
Step 4: D-Ribulose 5-phosphate <=> D-Xylulose 5-phosphate (R01529, EC 5.1.3.1). Catalysed by ribulose-phosphate 3-epimerase: rpe (ACBV55_21085).
Step 5: From the product of step 3: D-Ribulose 5-phosphate <=> D-Ribose 5-phosphate. D-Ribose 5-phosphate <=> D-Ribulose 5-phosphate (R01056, EC 5.3.1.6). Catalysed by ribose 5-phosphate isomerase A: rpiA (ACBV55_18895).
Step 6: D-Ribose 5-phosphate + D-Xylulose 5-phosphate <=> Sedoheptulose 7-phosphate + D-Glyceraldehyde 3-phosphate. Sedoheptulose 7-phosphate + D-Glyceraldehyde 3-phosphate <=> D-Ribose 5-phosphate + D-Xylulose 5-phosphate (R01641, EC 2.2.1.1). Catalysed by transketolase: ACBV55_11105, ACBV55_11110, tkt (ACBV55_16885), tkt (ACBV55_18940).
Step 7: Sedoheptulose 7-phosphate + D-Glyceraldehyde 3-phosphate <=> D-Erythrose 4-phosphate + D-Fructose 6-phosphate (R08575, EC 2.2.1.2). Catalysed by transaldolase: tal (ACBV55_03095), tal (ACBV55_16880).
Step 8: D-Erythrose 4-phosphate + D-Xylulose 5-phosphate <=> D-Fructose 6-phosphate + D-Glyceraldehyde 3-phosphate. D-Fructose 6-phosphate + D-Glyceraldehyde 3-phosphate <=> D-Erythrose 4-phosphate + D-Xylulose 5-phosphate (R01067, EC 2.2.1.1). Catalysed by transketolase: ACBV55_11105, ACBV55_11110, tkt.
Step 9: D-Fructose 6-phosphate <=> alpha-D-Glucose 6-phosphate. alpha-D-Glucose 6-phosphate <=> D-Fructose 6-phosphate (R13199, EC 5.3.1.9). Catalysed by glucose-6-phosphate isomerase: pgi (ACBV55_01365).
Step 10: alpha-D-Glucose 6-phosphate <=> beta-D-Glucose 6-phosphate (R02739, EC 5.3.1.9). Catalysed by glucose-6-phosphate isomerase: pgi.

[Reaction sequence 2]
Step 1: beta-D-Glucose 6-phosphate => D-Glucono-1,5-lactone 6-phosphate. Reaction R02736 (zwf), as in step 1 of reaction sequence 1.
Step 2: D-Glucono-1,5-lactone 6-phosphate => 6-Phospho-D-gluconate. Reaction R02035 (pgl), as in step 2 of reaction sequence 1.
Step 3: 6-Phospho-D-gluconate => 2-Dehydro-3-deoxy-6-phospho-D-gluconate. 6-Phospho-D-gluconate <=> 2-Dehydro-3-deoxy-6-phospho-D-gluconate + H2O (R02036, EC 4.2.1.12). Catalysed by phosphogluconate dehydratase: edd (ACBV55_08580).
Step 4: 2-Dehydro-3-deoxy-6-phospho-D-gluconate <=> D-Glyceraldehyde 3-phosphate + Pyruvate (R05605, EC 4.1.2.14). Catalysed by 2-dehydro-3-deoxyphosphogluconate aldolase / (4S)-4-hydroxy-2-oxoglutarate aldolase: ACBV55_08585.

[Reaction sequence 3 (genes listed for only part of it)]
Step 1: D-Ribulose 5-phosphate + Formaldehyde <=> D-arabino-Hex-3-ulose 6-phosphate. Reaction R05338. No gene is listed for this step.
Step 2: D-arabino-Hex-3-ulose 6-phosphate <=> D-Fructose 6-phosphate. Reaction R05339. No gene is listed for this step.
Step 3: D-Fructose 6-phosphate => D-Fructose 1,6-bisphosphate. ATP + D-Fructose 6-phosphate <=> ADP + D-Fructose 1,6-bisphosphate (R00756, EC 2.7.1.11). Catalysed by 6-phosphofructokinase 1: pfkA (ACBV55_22065); 6-phosphofructokinase 2: pfkB (ACBV55_13220).
Step 4: D-Fructose 1,6-bisphosphate <=> D-Glyceraldehyde 3-phosphate. D-Fructose 1,6-bisphosphate <=> Glycerone phosphate + D-Glyceraldehyde 3-phosphate (R01068, EC 4.1.2.13). Catalysed by fructose-bisphosphate aldolase, class II: ACBV55_01640, fbaA (ACBV55_18920); fructose-bisphosphate aldolase, class I: fbaB (ACBV55_15295).

[Further reactions]
- D-Ribose 5-phosphate <=> 5-Phospho-alpha-D-ribose 1-diphosphate. ATP + D-Ribose 5-phosphate <=> AMP + 5-Phospho-alpha-D-ribose 1-diphosphate (R01049, EC 2.7.6.1). Catalysed by ribose-phosphate pyrophosphokinase: prs (ACBV55_09530), prs (ACBV55_20955).
- 2-Dehydro-3-deoxy-D-gluconate => 2-Dehydro-3-deoxy-6-phospho-D-gluconate. ATP + 2-Dehydro-3-deoxy-D-gluconate <=> ADP + 2-Dehydro-3-deoxy-6-phospho-D-gluconate (R01541, EC 2.7.1.45). Catalysed by 2-dehydro-3-deoxygluconokinase: ACBV55_21655, ACBV55_21830.
- D-Xylulose 5-phosphate => D-Glyceraldehyde 3-phosphate. D-Xylulose 5-phosphate + Orthophosphate <=> Acetyl phosphate + D-Glyceraldehyde 3-phosphate + H2O (R01621, EC 4.1.2.9). Catalysed by xylulose-5-phosphate/fructose-6-phosphate phosphoketolase: ACBV55_13550.
- D-Fructose 1,6-bisphosphate => D-Fructose 6-phosphate. D-Fructose 1,6-bisphosphate + H2O <=> D-Fructose 6-phosphate + Orthophosphate (R00762, EC 3.1.3.11). Catalysed by fructose-1,6-bisphosphatase II: glpX (ACBV55_22025); fructose-1,6-bisphosphatase I: fbp (ACBV55_02275).
- alpha-D-Glucose 6-phosphate <=> beta-D-Fructose 6-phosphate (R02740, EC 5.3.1.9). Catalysed by glucose-6-phosphate isomerase: pgi.
- D-Gluconic acid => 6-Phospho-D-gluconate. ATP + D-Gluconic acid <=> ADP + 6-Phospho-D-gluconate (R01737, EC 2.7.1.12). Catalysed by gluconokinase: gntK (ACBV55_21320).
- D-Gluconic acid <=> 2-Keto-D-gluconic acid. D-Gluconic acid + NADP+ <=> 2-Keto-D-gluconic acid + NADPH + H+ (R01739, EC 1.1.1.215). Catalysed by glyoxylate/hydroxypyruvate/2-ketogluconate reductase: ghrB (ACBV55_21840).
- D-Gluconic acid => 2-Keto-D-gluconic acid. D-Gluconic acid + FAD <=> 2-Keto-D-gluconic acid + FADH2 (R01741, EC 1.1.99.3). Catalysed by gluconate 2-dehydrogenase alpha chain: ACBV55_14915; gluconate 2-dehydrogenase gamma chain: ACBV55_14910.
- D-Ribose <=> D-Ribose 5-phosphate. ATP + D-Ribose <=> ADP + D-Ribose 5-phosphate (R01051, EC 2.7.1.15). Catalysed by ribokinase: rbsK (ACBV55_22535).
- alpha-D-Ribose 1-phosphate <=> D-Ribose 5-phosphate (R01057, EC 5.4.2.2, 5.4.2.7). Catalysed by phosphoglucomutase: pgm (ACBV55_06210); phosphopentomutase: deoB (ACBV55_02920).
- 2-Deoxy-D-ribose 1-phosphate <=> 2-Deoxy-D-ribose 5-phosphate (R02749, EC 5.4.2.7). Catalysed by phosphopentomutase: deoB.
- 2-Deoxy-D-ribose 5-phosphate <=> D-Glyceraldehyde 3-phosphate. 2-Deoxy-D-ribose 5-phosphate <=> D-Glyceraldehyde 3-phosphate + Acetaldehyde (R01066, EC 4.1.2.4). Catalysed by deoxyribose-phosphate aldolase: deoC (ACBV55_02910).
- Deoxyribose <=> 2-Deoxy-D-ribose 5-phosphate. 2-Deoxy-D-ribose 5-phosphate + ADP <=> Deoxyribose + ATP (R02750, EC 2.7.1.15). Catalysed by ribokinase: rbsK.
- D-Glucose => D-Glucono-1,5-lactone. D-Glucose + Ubiquinone <=> D-Glucono-1,5-lactone + Ubiquinol (R06620, EC 1.1.5.2). Catalysed by quinoprotein glucose dehydrogenase: ACBV55_03620.

This pathway is Pentose phosphate pathway - Franconibacter pulveris.
KEGG pathway fpul00030
Class: Metabolism > Carbohydrate metabolism

[Modules complete in this genome]
- Glucuronate degradation, glucuronate => pyruvate + glyceraldehyde-3P (M00061)
- Pentose phosphate pathway (Pentose phosphate cycle) (M00004)
- PRPP biosynthesis, ribose-5P => PRPP (M00005)
- Pentose phosphate pathway, oxidative phase, glucose-6P => ribulose-5P (M00006)
- Pentose phosphate pathway, non-oxidative phase, fructose-6P => ribose-5P (M00007)
- Entner-Doudoroff pathway, glucose-6P => glyceraldehyde-3P + pyruvate (M00008)
- Galacturonate degradation, bacteria, galacturonate => pyruvate + glyceraldehyde-3P (M00631)
